Propanoyl-CoA degradation in Pelagovum pacificum

Class: Metabolic intermediate metabolism. Proteins placed by automatic annotation (unreviewed entries).

Sub-pathway: succinyl-CoA from propanoyl-CoA
Step 1 of 3: propionyl-CoA carboxylase (EC 6.4.1.3). Genes: FHY64_00785 (A0A5C5GAV4)
  propanoyl-CoA + hydrogencarbonate + ATP = (S)-methylmalonyl-CoA + ADP + phosphate + H(+) [RHEA:23720]
